Transport reactions in Mus musculus (part 1 of 21)
Subsystem of Mouse-GEM, a genome-scale metabolic model of Mus musculus, version 2.1.0. It holds 4013 reactions and 532 genes.

reaction | equation | compartment | EC | gene rule | PMID
transport of 1-acylglycerol-chylomicron pool (cytosol to extracellular) | 1-acylglycerol-chylomicron pool [extracellular] → 1-acylglycerol-chylomicron pool [cytosol] | several | - | - | -
NEFA blood pool in to (10Z)-heptadecenoic acid conversion | NEFA blood pool in → 0.0048 (10Z)-heptadecenoic acid + 0.0016 (11Z,14Z)-eicosadienoic acid + 0.0016 (11Z,14Z,17Z)-eicosatrienoic acid + 0.0001 (13Z)-eicosenoic acid + 0.0001 (13Z)-octadecenoic acid + 0.0001 (13Z,16Z)-docosadienoic acid + 0.0001 (4Z,7Z,10Z,13Z,16Z)-DPA + 0.0001 (6Z,9Z)-octadecadienoic acid + 0.0001 (6Z,9Z,12Z,15Z,18Z)-TPA + 0.0001 (6Z,9Z,12Z,15Z,18Z,21Z)-THA + 0.0001 (7Z)-octadecenoic acid + 0.0001 (7Z)-tetradecenoic acid + 0.0001 (9E)-tetradecenoic acid + 0.0001 (9Z,12Z,15Z,18Z)-TTA + 0.0001 (9Z,12Z,15Z,18Z,21Z)-TPA + 0.0001 10,13,16,19-docosatetraenoic acid + 0.0001 (10Z,13Z,16Z)-docosatrienoic acid + 0.0001 12,15,18,21-tetracosatetraenoic acid + 0.0001 13,16,19-docosatrienoic acid + 0.0001 7-palmitoleic acid + 0.0001 8,11-eicosadienoic acid + 0.0001 9-eicosenoic acid + 0.0001 9-heptadecylenic acid + 0.0017 adrenic acid + 0.0137 arachidonate + 0.0007 behenic acid + 0.0005 cerotic acid + 0.0001 cis-cetoleic acid + 0.0002 cis-erucic acid + 0.0001 cis-gondoic acid + 0.0001 cis-vaccenic acid + 0.0046 DHA + 0.0025 dihomo-gamma-linolenate + 0.0019 DPA + 0.0011 eicosanoate + 0.0001 elaidate + 0.002 EPA + 0.0048 gamma-linolenate + 0.0001 heneicosanoic acid + 0.0034 lauric acid + 0.0012 lignocerate + 0.071 linoleate + 0.0005 linolenate + 0.0056 margaric acid + 0.0005 mead acid + 0.0283 myristic acid + 0.0003 nervonic acid + 0.0001 nonadecylic acid + 0.3746 oleate + 0.0001 omega-3-arachidonic acid + 0.2949 palmitate + 0.0686 palmitolate + 0.003 pentadecylic acid + 0.0001 physeteric acid + 0.1031 stearate + 0.0001 stearidonic acid + 0.0002 tricosanoic acid + 0.0001 tridecylic acid + 0.0001 ximenic acid | extracellular | - | - | -
(10Z)-heptadecenoic acid to NEFA blood pool out conversion | 0.0001 (10Z)-heptadecenoic acid + 0.0023 (11Z,14Z)-eicosadienoic acid + 0.0003 (11Z,14Z,17Z)-eicosatrienoic acid + 0.0002 (13Z)-eicosenoic acid + 0.003 (13Z)-octadecenoic acid + 0.0001 (13Z,16Z)-docosadienoic acid + 0.0001 (4Z,7Z,10Z,13Z,16Z)-DPA + 0.0001 (6Z,9Z)-octadecadienoic acid + 0.0001 (6Z,9Z,12Z,15Z,18Z)-TPA + 0.0001 (6Z,9Z,12Z,15Z,18Z,21Z)-THA + 0.0001 (7Z)-octadecenoic acid + 0.0004 (7Z)-tetradecenoic acid + 0.0023 (9E)-tetradecenoic acid + 0.0001 (9Z,12Z,15Z,18Z)-TTA + 0.0001 (9Z,12Z,15Z,18Z,21Z)-TPA + 0.0001 10,13,16,19-docosatetraenoic acid + 0.0001 (10Z,13Z,16Z)-docosatrienoic acid + 0.0001 12,15,18,21-tetracosatetraenoic acid + 0.0001 13,16,19-docosatrienoic acid + 0.0045 7-palmitoleic acid + 0.0002 8,11-eicosadienoic acid + 0.001 9-eicosenoic acid + 0.0037 9-heptadecylenic acid + 0.0008 adrenic acid + 0.0051 arachidonate + 0.0002 behenic acid + 0.0001 cerotic acid + 0.0001 cis-cetoleic acid + 0.0002 cis-erucic acid + 0.0046 cis-gondoic acid + 0.0204 cis-vaccenic acid + 0.0012 DHA + 0.0021 dihomo-gamma-linolenate + 0.0009 DPA + 0.0009 eicosanoate + 0.0001 elaidate + 0.0009 EPA + 0.0005 gamma-linolenate + 0.0001 heneicosanoic acid + 0.0061 lauric acid + 0.0001 lignocerate + 0.1573 linoleate + 0.0073 linolenate + 0.0001 margaric acid + 0.0001 mead acid + 0.035 myristic acid + 0.0001 nervonic acid + 0.0001 nonadecylic acid + 0.383 oleate + 0.0004 omega-3-arachidonic acid + 0.2478 palmitate + 0.0395 palmitolate + 0.0039 pentadecylic acid + 0.0001 physeteric acid + 0.0613 stearate + 0.0001 stearidonic acid + 0.0001 tricosanoic acid + 0.0001 tridecylic acid + 0.0001 ximenic acid → NEFA blood pool out | extracellular | - | - | -
transport of (10Z)-heptadecenoic acid (cytosol to extracellular) | (10Z)-heptadecenoic acid [extracellular] → (10Z)-heptadecenoic acid [cytosol] | several | - | Slc27a6 or Fabp3 or Slc27a1 or Cd36 or Slc27a3 or Fabp2 or Fabp1 or Fabp7 or Fabp5 or Slc27a4 or Fabp6 or Fabp4 or Fabp12 or Fabp9 | -
transport of (10Z)-heptadecenoic acid (cytosol to extracellular) | (10Z)-heptadecenoic acid [cytosol] + ATP [cytosol] + H2O [cytosol] → (10Z)-heptadecenoic acid [extracellular] + ADP [cytosol] + H+ [cytosol] + Pi [cytosol] | several | - | Abca1 | -
transport of (11Z,14Z)-eicosadienoic acid (cytosol to extracellular) | (11Z,14Z)-eicosadienoic acid [extracellular] → (11Z,14Z)-eicosadienoic acid [cytosol] | several | - | Slc27a6 or Fabp3 or Slc27a1 or Cd36 or Slc27a3 or Fabp2 or Fabp1 or Fabp7 or Fabp5 or Slc27a4 or Fabp6 or Fabp4 or Fabp12 or Fabp9 | -
transport of (11Z,14Z)-eicosadienoic acid (cytosol to extracellular) | (11Z,14Z)-eicosadienoic acid [cytosol] + ATP [cytosol] + H2O [cytosol] → (11Z,14Z)-eicosadienoic acid [extracellular] + ADP [cytosol] + H+ [cytosol] + Pi [cytosol] | several | - | Abca1 | -
transport of (11Z,14Z,17Z)-eicosatrienoic acid (cytosol to extracellular) | (11Z,14Z,17Z)-eicosatrienoic acid [extracellular] → (11Z,14Z,17Z)-eicosatrienoic acid [cytosol] | several | - | Slc27a6 or Fabp3 or Slc27a1 or Cd36 or Slc27a3 or Fabp2 or Fabp1 or Fabp7 or Fabp5 or Slc27a4 or Fabp6 or Fabp4 or Fabp12 or Fabp9 | -
transport of (11Z,14Z,17Z)-eicosatrienoic acid (cytosol to extracellular) | (11Z,14Z,17Z)-eicosatrienoic acid [cytosol] + ATP [cytosol] + H2O [cytosol] → (11Z,14Z,17Z)-eicosatrienoic acid [extracellular] + ADP [cytosol] + H+ [cytosol] + Pi [cytosol] | several | - | Abca1 | -
transport of (13Z)-eicosenoic acid (cytosol to extracellular) | (13Z)-eicosenoic acid [extracellular] → (13Z)-eicosenoic acid [cytosol] | several | - | Slc27a6 or Fabp3 or Slc27a1 or Cd36 or Slc27a3 or Fabp2 or Fabp1 or Fabp7 or Fabp5 or Slc27a4 or Fabp6 or Fabp4 or Fabp12 or Fabp9 | -
transport of (13Z)-eicosenoic acid (cytosol to extracellular) | (13Z)-eicosenoic acid [cytosol] + ATP [cytosol] + H2O [cytosol] → (13Z)-eicosenoic acid [extracellular] + ADP [cytosol] + H+ [cytosol] + Pi [cytosol] | several | - | Abca1 | -
transport of (13Z)-octadecenoic acid (cytosol to extracellular) | (13Z)-octadecenoic acid [extracellular] → (13Z)-octadecenoic acid [cytosol] | several | - | Slc27a6 or Fabp3 or Slc27a1 or Cd36 or Slc27a3 or Fabp2 or Fabp1 or Fabp7 or Fabp5 or Slc27a4 or Fabp6 or Fabp4 or Fabp12 or Fabp9 | -
transport of (13Z)-octadecenoic acid (cytosol to extracellular) | (13Z)-octadecenoic acid [cytosol] + ATP [cytosol] + H2O [cytosol] → (13Z)-octadecenoic acid [extracellular] + ADP [cytosol] + H+ [cytosol] + Pi [cytosol] | several | - | Abca1 | -
transport of (13Z,16Z)-docosadienoic acid (cytosol to extracellular) | (13Z,16Z)-docosadienoic acid [extracellular] → (13Z,16Z)-docosadienoic acid [cytosol] | several | - | Slc27a6 or Fabp3 or Slc27a1 or Cd36 or Slc27a3 or Fabp2 or Fabp1 or Fabp7 or Fabp5 or Slc27a4 or Fabp6 or Fabp4 or Fabp12 or Fabp9 | -
transport of (13Z,16Z)-docosadienoic acid (cytosol to extracellular) | (13Z,16Z)-docosadienoic acid [cytosol] + ATP [cytosol] + H2O [cytosol] → (13Z,16Z)-docosadienoic acid [extracellular] + ADP [cytosol] + H+ [cytosol] + Pi [cytosol] | several | - | Abca1 | -
transport of (4Z,7Z,10Z,13Z,16Z)-DPA (cytosol to extracellular) | (4Z,7Z,10Z,13Z,16Z)-DPA [extracellular] → (4Z,7Z,10Z,13Z,16Z)-DPA [cytosol] | several | - | Slc27a6 or Fabp3 or Slc27a1 or Cd36 or Slc27a3 or Fabp2 or Fabp1 or Fabp7 or Fabp5 or Slc27a4 or Fabp6 or Fabp4 or Fabp12 or Fabp9 | -
transport of (4Z,7Z,10Z,13Z,16Z)-DPA (cytosol to extracellular) | (4Z,7Z,10Z,13Z,16Z)-DPA [cytosol] + ATP [cytosol] + H2O [cytosol] → (4Z,7Z,10Z,13Z,16Z)-DPA [extracellular] + ADP [cytosol] + H+ [cytosol] + Pi [cytosol] | several | - | Abca1 | -
transport of (6Z,9Z)-octadecadienoic acid (cytosol to extracellular) | (6Z,9Z)-octadecadienoic acid [extracellular] → (6Z,9Z)-octadecadienoic acid [cytosol] | several | - | Slc27a6 or Fabp3 or Slc27a1 or Cd36 or Slc27a3 or Fabp2 or Fabp1 or Fabp7 or Fabp5 or Slc27a4 or Fabp6 or Fabp4 or Fabp12 or Fabp9 | -
transport of (6Z,9Z)-octadecadienoic acid (cytosol to extracellular) | (6Z,9Z)-octadecadienoic acid [cytosol] + ATP [cytosol] + H2O [cytosol] → (6Z,9Z)-octadecadienoic acid [extracellular] + ADP [cytosol] + H+ [cytosol] + Pi [cytosol] | several | - | - | -
transport of (6Z,9Z,12Z,15Z,18Z)-TPA (cytosol to extracellular) | (6Z,9Z,12Z,15Z,18Z)-TPA [extracellular] → (6Z,9Z,12Z,15Z,18Z)-TPA [cytosol] | several | - | Slc27a6 or Fabp3 or Slc27a1 or Cd36 or Slc27a3 or Fabp2 or Fabp1 or Fabp7 or Fabp5 or Slc27a4 or Fabp6 or Fabp4 or Fabp12 or Fabp9 | -
transport of (6Z,9Z,12Z,15Z,18Z)-TPA (cytosol to extracellular) | (6Z,9Z,12Z,15Z,18Z)-TPA [cytosol] + ATP [cytosol] + H2O [cytosol] → (6Z,9Z,12Z,15Z,18Z)-TPA [extracellular] + ADP [cytosol] + H+ [cytosol] + Pi [cytosol] | several | - | Abca1 | -
transport of (6Z,9Z,12Z,15Z,18Z,21Z)-THA (cytosol to extracellular) | (6Z,9Z,12Z,15Z,18Z,21Z)-THA [extracellular] → (6Z,9Z,12Z,15Z,18Z,21Z)-THA [cytosol] | several | - | Slc27a6 or Fabp3 or Slc27a1 or Cd36 or Slc27a3 or Fabp2 or Fabp1 or Fabp7 or Fabp5 or Slc27a4 or Fabp6 or Fabp4 or Fabp12 or Fabp9 | -
transport of (6Z,9Z,12Z,15Z,18Z,21Z)-THA (cytosol to extracellular) | (6Z,9Z,12Z,15Z,18Z,21Z)-THA [cytosol] + ATP [cytosol] + H2O [cytosol] → (6Z,9Z,12Z,15Z,18Z,21Z)-THA [extracellular] + ADP [cytosol] + H+ [cytosol] + Pi [cytosol] | several | - | - | -
transport of (7Z)-octadecenoic acid (cytosol to extracellular) | (7Z)-octadecenoic acid [extracellular] → (7Z)-octadecenoic acid [cytosol] | several | - | Slc27a6 or Fabp3 or Slc27a1 or Cd36 or Slc27a3 or Fabp2 or Fabp1 or Fabp7 or Fabp5 or Slc27a4 or Fabp6 or Fabp4 or Fabp12 or Fabp9 | -
transport of (7Z)-octadecenoic acid (cytosol to extracellular) | (7Z)-octadecenoic acid [cytosol] + ATP [cytosol] + H2O [cytosol] → (7Z)-octadecenoic acid [extracellular] + ADP [cytosol] + H+ [cytosol] + Pi [cytosol] | several | - | Abca1 | -
transport of (7Z)-tetradecenoic acid (cytosol to extracellular) | (7Z)-tetradecenoic acid [extracellular] → (7Z)-tetradecenoic acid [cytosol] | several | - | Slc27a6 or Fabp3 or Slc27a1 or Cd36 or Slc27a3 or Fabp2 or Fabp1 or Fabp7 or Fabp5 or Slc27a4 or Fabp6 or Fabp4 or Fabp12 or Fabp9 | -
transport of (7Z)-tetradecenoic acid (cytosol to extracellular) | (7Z)-tetradecenoic acid [cytosol] + ATP [cytosol] + H2O [cytosol] → (7Z)-tetradecenoic acid [extracellular] + ADP [cytosol] + H+ [cytosol] + Pi [cytosol] | several | - | Abca1 | -
transport of (9E)-tetradecenoic acid (cytosol to extracellular) | (9E)-tetradecenoic acid [extracellular] → (9E)-tetradecenoic acid [cytosol] | several | - | Slc27a6 or Fabp3 or Slc27a1 or Cd36 or Slc27a3 or Fabp2 or Fabp1 or Fabp7 or Fabp5 or Slc27a4 or Fabp6 or Fabp4 or Fabp12 or Fabp9 | -
transport of (9E)-tetradecenoic acid (cytosol to extracellular) | (9E)-tetradecenoic acid [cytosol] + ATP [cytosol] + H2O [cytosol] → (9E)-tetradecenoic acid [extracellular] + ADP [cytosol] + H+ [cytosol] + Pi [cytosol] | several | - | Abca1 | -
transport of (9Z,12Z,15Z,18Z)-TTA (cytosol to extracellular) | (9Z,12Z,15Z,18Z)-TTA [extracellular] → (9Z,12Z,15Z,18Z)-TTA [cytosol] | several | - | Slc27a6 or Fabp3 or Slc27a1 or Cd36 or Slc27a3 or Fabp2 or Fabp1 or Fabp7 or Fabp5 or Slc27a4 or Fabp6 or Fabp4 or Fabp12 or Fabp9 | -
transport of (9Z,12Z,15Z,18Z)-TTA (cytosol to extracellular) | (9Z,12Z,15Z,18Z)-TTA [cytosol] + ATP [cytosol] + H2O [cytosol] → (9Z,12Z,15Z,18Z)-TTA [extracellular] + ADP [cytosol] + H+ [cytosol] + Pi [cytosol] | several | - | Abca1 | -
transport of (9Z,12Z,15Z,18Z,21Z)-TPA (cytosol to extracellular) | (9Z,12Z,15Z,18Z,21Z)-TPA [extracellular] → (9Z,12Z,15Z,18Z,21Z)-TPA [cytosol] | several | - | Slc27a6 or Fabp3 or Slc27a1 or Cd36 or Slc27a3 or Fabp2 or Fabp1 or Fabp7 or Fabp5 or Slc27a4 or Fabp6 or Fabp4 or Fabp12 or Fabp9 | -
transport of (9Z,12Z,15Z,18Z,21Z)-TPA (cytosol to extracellular) | (9Z,12Z,15Z,18Z,21Z)-TPA [cytosol] + ATP [cytosol] + H2O [cytosol] → (9Z,12Z,15Z,18Z,21Z)-TPA [extracellular] + ADP [cytosol] + H+ [cytosol] + Pi [cytosol] | several | - | Abca1 | -
transport of 10,13,16,19-docosatetraenoic acid (cytosol to extracellular) | 10,13,16,19-docosatetraenoic acid [extracellular] → 10,13,16,19-docosatetraenoic acid [cytosol] | several | - | Slc27a6 or Fabp3 or Slc27a1 or Cd36 or Slc27a3 or Fabp2 or Fabp1 or Fabp7 or Fabp5 or Slc27a4 or Fabp6 or Fabp4 or Fabp12 or Fabp9 | -
transport of 10,13,16,19-docosatetraenoic acid (cytosol to extracellular) | 10,13,16,19-docosatetraenoic acid [cytosol] + ATP [cytosol] + H2O [cytosol] → 10,13,16,19-docosatetraenoic acid [extracellular] + ADP [cytosol] + H+ [cytosol] + Pi [cytosol] | several | - | - | -
transport of 10,13,16-docosatriynoic acid (cytosol to extracellular) | (10Z,13Z,16Z)-docosatrienoic acid [extracellular] → (10Z,13Z,16Z)-docosatrienoic acid [cytosol] | several | - | Slc27a6 or Fabp3 or Slc27a1 or Cd36 or Slc27a3 or Fabp2 or Fabp1 or Fabp7 or Fabp5 or Slc27a4 or Fabp6 or Fabp4 or Fabp12 or Fabp9 | -
transport of 10,13,16-docosatriynoic acid (cytosol to extracellular) | (10Z,13Z,16Z)-docosatrienoic acid [cytosol] + ATP [cytosol] + H2O [cytosol] → (10Z,13Z,16Z)-docosatrienoic acid [extracellular] + ADP [cytosol] + H+ [cytosol] + Pi [cytosol] | several | - | Abca1 | -
transport of 12,15,18,21-tetracosatetraenoic acid (cytosol to extracellular) | 12,15,18,21-tetracosatetraenoic acid [extracellular] → 12,15,18,21-tetracosatetraenoic acid [cytosol] | several | - | Slc27a6 or Fabp3 or Slc27a1 or Cd36 or Slc27a3 or Fabp2 or Fabp1 or Fabp7 or Fabp5 or Slc27a4 or Fabp6 or Fabp4 or Fabp12 or Fabp9 | -
transport of 12,15,18,21-tetracosatetraenoic acid (cytosol to extracellular) | 12,15,18,21-tetracosatetraenoic acid [cytosol] + ATP [cytosol] + H2O [cytosol] → 12,15,18,21-tetracosatetraenoic acid [extracellular] + ADP [cytosol] + H+ [cytosol] + Pi [cytosol] | several | - | Abca1 | -
transport of 13,16,19-docosatrienoic acid (cytosol to extracellular) | 13,16,19-docosatrienoic acid [extracellular] → 13,16,19-docosatrienoic acid [cytosol] | several | - | Slc27a6 or Fabp3 or Slc27a1 or Cd36 or Slc27a3 or Fabp2 or Fabp1 or Fabp7 or Fabp5 or Slc27a4 or Fabp6 or Fabp4 or Fabp12 or Fabp9 | -
transport of 13,16,19-docosatrienoic acid (cytosol to extracellular) | 13,16,19-docosatrienoic acid [cytosol] + ATP [cytosol] + H2O [cytosol] → 13,16,19-docosatrienoic acid [extracellular] + ADP [cytosol] + H+ [cytosol] + Pi [cytosol] | several | - | Abca1 | -
transport of 7-palmitoleic acid (cytosol to extracellular) | 7-palmitoleic acid [extracellular] → 7-palmitoleic acid [cytosol] | several | - | Slc27a6 or Fabp3 or Slc27a1 or Cd36 or Slc27a3 or Fabp2 or Fabp1 or Fabp7 or Fabp5 or Slc27a4 or Fabp6 or Fabp4 or Fabp12 or Fabp9 | -
transport of 7-palmitoleic acid (cytosol to extracellular) | 7-palmitoleic acid [cytosol] + ATP [cytosol] + H2O [cytosol] → 7-palmitoleic acid [extracellular] + ADP [cytosol] + H+ [cytosol] + Pi [cytosol] | several | - | - | -
transport of 8,11-eicosadienoic acid (cytosol to extracellular) | 8,11-eicosadienoic acid [extracellular] → 8,11-eicosadienoic acid [cytosol] | several | - | Slc27a6 or Fabp3 or Slc27a1 or Cd36 or Slc27a3 or Fabp2 or Fabp1 or Fabp7 or Fabp5 or Slc27a4 or Fabp6 or Fabp4 or Fabp12 or Fabp9 | -
transport of 8,11-eicosadienoic acid (cytosol to extracellular) | 8,11-eicosadienoic acid [cytosol] + ATP [cytosol] + H2O [cytosol] → 8,11-eicosadienoic acid [extracellular] + ADP [cytosol] + H+ [cytosol] + Pi [cytosol] | several | - | Abca1 | -
transport of 9-eicosenoic acid (cytosol to extracellular) | 9-eicosenoic acid [extracellular] → 9-eicosenoic acid [cytosol] | several | - | Slc27a6 or Fabp3 or Slc27a1 or Cd36 or Slc27a3 or Fabp2 or Fabp1 or Fabp7 or Fabp5 or Slc27a4 or Fabp6 or Fabp4 or Fabp12 or Fabp9 | -
transport of 9-eicosenoic acid (cytosol to extracellular) | 9-eicosenoic acid [cytosol] + ATP [cytosol] + H2O [cytosol] → 9-eicosenoic acid [extracellular] + ADP [cytosol] + H+ [cytosol] + Pi [cytosol] | several | - | Abca1 | -
transport of 9-heptadecylenic acid (cytosol to extracellular) | 9-heptadecylenic acid [extracellular] → 9-heptadecylenic acid [cytosol] | several | - | Slc27a6 or Fabp3 or Slc27a1 or Cd36 or Slc27a3 or Fabp2 or Fabp1 or Fabp7 or Fabp5 or Slc27a4 or Fabp6 or Fabp4 or Fabp12 or Fabp9 | -
transport of 9-heptadecylenic acid (cytosol to extracellular) | 9-heptadecylenic acid [cytosol] + ATP [cytosol] + H2O [cytosol] → 9-heptadecylenic acid [extracellular] + ADP [cytosol] + H+ [cytosol] + Pi [cytosol] | several | - | - | -
transport of adrenic acid (cytosol to extracellular) | adrenic acid [extracellular] → adrenic acid [cytosol] | several | - | Slc27a6 or Fabp3 or Slc27a1 or Cd36 or Slc27a3 or Fabp2 or Fabp1 or Fabp7 or Fabp5 or Slc27a4 or Fabp6 or Fabp4 or Fabp12 or Fabp9 | -
transport of adrenic acid (cytosol to extracellular) | adrenic acid [cytosol] + ATP [cytosol] + H2O [cytosol] → ADP [cytosol] + adrenic acid [extracellular] + H+ [cytosol] + Pi [cytosol] | several | - | - | -
transport of adrenic acid (cytosol to extracellular) | adrenic acid [extracellular] + Na+ [extracellular] → adrenic acid [cytosol] + Na+ [cytosol] | several | 6.2.1.- | Slc27a6 or Slc27a1 or Slc27a3 or Slc27a4 | -
SMCFA-blood-pool to butyrate conversion | SMCFA-blood-pool → 0.125 butyrate + 0.125 decanoic acid + 0.125 heptylic acid + 0.125 hexanoic acid + 0.125 nonanoic acid + 0.125 octanoic acid + 0.125 undecylic acid + 0.125 valeric acid | extracellular | - | - | -
transport of butyrate (cytosol to extracellular) | butyrate [extracellular] ⇌ butyrate [cytosol] | several | - | Slc27a6 or Fabp3 or Slc27a1 or Cd36 or Fabp2 or Fabp1 or Fabp7 or Fabp5 or Slc27a4 or Fabp6 or Fabp4 or Fabp12 or Fabp9 | -
Butyrate Mitochondrial Transport via Proton Symport, Reversible | butyrate [cytosol] + H+ [cytosol] ⇌ butyrate [mitochondria] + H+ [mitochondria] | several | - | Slc16a1 | -
transport of 2-hydroxybutyrate and butyrate (cytosol to extracellular) | 2-hydroxybutyrate [cytosol] + butyrate [extracellular] ⇌ 2-hydroxybutyrate [extracellular] + butyrate [cytosol] | several | - | Slc16a8 or Slc16a7 or Slc16a4 or Slc16a5 | 12739169
transport of 2-hydroxybutyrate and acetoacetate (cytosol to extracellular) | 2-hydroxybutyrate [cytosol] + acetoacetate [extracellular] ⇌ 2-hydroxybutyrate [extracellular] + acetoacetate [cytosol] | several | - | Slc16a7 or Slc16a1 or Slc16a4 or Slc16a5 | 12739169
transport of 2-hydroxybutyrate and pyruvate (cytosol to extracellular) | 2-hydroxybutyrate [cytosol] + pyruvate [extracellular] ⇌ 2-hydroxybutyrate [extracellular] + pyruvate [cytosol] | several | - | Slc16a8 or Slc16a7 or Slc16a3 or Slc16a1 or Slc16a4 or Slc16a5 | 12739169
transport of 2-hydroxybutyrate and acetate (cytosol to extracellular) | 2-hydroxybutyrate [cytosol] + acetate [extracellular] ⇌ 2-hydroxybutyrate [extracellular] + acetate [cytosol] | several | - | Slc16a7 or Slc16a1 or Slc16a4 or Slc16a5 | 12739169
transport of 2-hydroxybutyrate and formate (cytosol to extracellular) | 2-hydroxybutyrate [cytosol] + formate [extracellular] ⇌ 2-hydroxybutyrate [extracellular] + formate [cytosol] | several | - | Slc16a7 or Slc16a1 or Slc16a4 or Slc16a5 | 12739169
transport of 2-hydroxybutyrate and propanoate (cytosol to extracellular) | 2-hydroxybutyrate [cytosol] + propanoate [extracellular] ⇌ 2-hydroxybutyrate [extracellular] + propanoate [cytosol] | several | - | Slc16a7 or Slc16a1 or Slc16a4 or Slc16a5 | 12739169
transport of 2-hydroxybutyrate and L-lactate (cytosol to extracellular) | 2-hydroxybutyrate [cytosol] + L-lactate [extracellular] ⇌ 2-hydroxybutyrate [extracellular] + L-lactate [cytosol] | several | - | Slc16a8 or Slc16a6 or Slc16a7 or Slc16a3 or Slc16a1 or Slc16a4 or Slc16a5 | 12739169
transport of 2-hydroxybutyrate and retinoate (cytosol to extracellular) | 2-hydroxybutyrate [cytosol] + retinoate [extracellular] ⇌ 2-hydroxybutyrate [extracellular] + retinoate [cytosol] | several | - | Slc16a8 or Slc16a1 or Slc16a4 or Slc16a5 | 12739169
transport of 2-hydroxybutyrate and AKG (cytosol to extracellular) | 2-hydroxybutyrate [cytosol] + AKG [extracellular] ⇌ 2-hydroxybutyrate [extracellular] + AKG [cytosol] | several | - | Slc16a7 or Slc16a3 or Slc16a1 or Slc16a4 or Slc16a5 | 12739169
transport of (R)-3-hydroxybutanoate (cytosol to extracellular) | (R)-3-hydroxybutanoate [cytosol] + 2-hydroxybutyrate [extracellular] ⇌ (R)-3-hydroxybutanoate [extracellular] + 2-hydroxybutyrate [cytosol] | several | - | Slc16a6 or Slc16a7 or Slc16a3 or Slc16a1 or Slc16a4 or Slc16a5 | 12739169
transport of (R)-3-hydroxybutanoate (cytosol to extracellular) | (R)-3-hydroxybutanoate [extracellular] + H+ [extracellular] → (R)-3-hydroxybutanoate [cytosol] + H+ [cytosol] | several | - | Slc16a7 or Slc16a3 or Slc16a1 or Slc16a4 or Slc16a5 | 12739169, 18305372
transport of (R)-3-hydroxybutanoate (cytosol to mitochondria) | (R)-3-hydroxybutanoate [cytosol] + H+ [cytosol] → (R)-3-hydroxybutanoate [mitochondria] + H+ [mitochondria] | several | - | Slc16a1 | 12739169, 18305372
transport of (R)-3-hydroxybutanoate (cytosol to mitochondria) | (R)-3-hydroxybutanoate [mitochondria] + H+ [inner mitochondria] → (R)-3-hydroxybutanoate [cytosol] + H+ [mitochondria] | several | - | - | -
transport of (R)-3-hydroxybutanoate and pyruvate (cytosol to extracellular) | (R)-3-hydroxybutanoate [cytosol] + pyruvate [extracellular] ⇌ (R)-3-hydroxybutanoate [extracellular] + pyruvate [cytosol] | several | - | Slc16a8 or Slc16a7 or Slc16a3 or Slc16a1 or Slc16a4 or Slc16a5 | 12739169
transport of (R)-3-hydroxybutanoate and AKG (cytosol to extracellular) | (R)-3-hydroxybutanoate [cytosol] + AKG [extracellular] ⇌ (R)-3-hydroxybutanoate [extracellular] + AKG [cytosol] | several | - | Slc16a6 or Slc16a7 or Slc16a1 or Slc16a4 or Slc16a5 | 12739169
transport of (R)-3-hydroxybutanoate and acetate (cytosol to extracellular) | (R)-3-hydroxybutanoate [cytosol] + acetate [extracellular] ⇌ (R)-3-hydroxybutanoate [extracellular] + acetate [cytosol] | several | - | Slc16a7 or Slc16a1 or Slc16a4 or Slc16a5 | 12739169
transport of (R)-3-hydroxybutanoate and formate (cytosol to extracellular) | (R)-3-hydroxybutanoate [cytosol] + formate [extracellular] ⇌ (R)-3-hydroxybutanoate [extracellular] + formate [cytosol] | several | - | Slc16a7 or Slc16a1 or Slc16a4 or Slc16a5 | 12739169
transport of (R)-3-hydroxybutanoate and propanoate (cytosol to extracellular) | (R)-3-hydroxybutanoate [cytosol] + propanoate [extracellular] ⇌ (R)-3-hydroxybutanoate [extracellular] + propanoate [cytosol] | several | - | Slc16a7 or Slc16a1 or Slc16a4 or Slc16a5 | 12739169
transport of (R)-3-hydroxybutanoate and acetoacetate (cytosol to extracellular) | (R)-3-hydroxybutanoate [cytosol] + acetoacetate [extracellular] ⇌ (R)-3-hydroxybutanoate [extracellular] + acetoacetate [cytosol] | several | - | Slc16a8 or Slc16a7 or Slc16a1 or Slc16a4 or Slc16a5 | 12739169
transport of (R)-3-hydroxybutanoate and L-lactate (cytosol to extracellular) | (R)-3-hydroxybutanoate [cytosol] + L-lactate [extracellular] ⇌ (R)-3-hydroxybutanoate [extracellular] + L-lactate [cytosol] | several | - | Slc16a8 or Slc16a7 or Slc16a1 or Slc16a4 or Slc16a5 | 12739169
transport of (R)-3-hydroxybutanoate and butyrate (cytosol to extracellular) | (R)-3-hydroxybutanoate [cytosol] + butyrate [extracellular] ⇌ (R)-3-hydroxybutanoate [extracellular] + butyrate [cytosol] | several | - | Slc16a7 or Slc16a3 or Slc16a4 or Slc16a5 | 12739169
transport of (R)-3-hydroxybutanoate and retinoate (cytosol to extracellular) | (R)-3-hydroxybutanoate [cytosol] + retinoate [extracellular] ⇌ (R)-3-hydroxybutanoate [extracellular] + retinoate [cytosol] | several | - | Slc16a8 or Slc16a1 or Slc16a4 or Slc16a5 | 12739169
Retinoate Transport, Nuclear | retinoate [cytosol] ⇌ retinoate [nucleus] | several | 1.2.1.88 | - | 1503811
transport of acetoacetate and retinoate (cytosol to extracellular) | acetoacetate [cytosol] + retinoate [extracellular] ⇌ acetoacetate [extracellular] + retinoate [cytosol] | several | - | Slc16a4 or Slc16a5 | 12739169
transport of acetoacetate (cytosol to extracellular) | acetoacetate [extracellular] + H+ [extracellular] → acetoacetate [cytosol] + H+ [cytosol] | several | - | Slc16a8 or Slc16a6 or Slc16a7 or Slc16a1 or Slc16a4 or Slc16a5 | 12107270, 12739169, 12829793, 17173541, 17245649, 18305372, 18375207, 8476015, 8557697, 9786900
Acetoacetate Intracellular Transport Unknown Mechanism | acetoacetate [cytosol] ⇌ acetoacetate [peroxisome] | several | 2.3.1.16 | Pxmp2 | 19352492
transport of acetoacetate (cytosol to mitochondria) | acetoacetate [cytosol] + H+ [cytosol] → acetoacetate [mitochondria] + H+ [mitochondria] | several | - | Slc16a1 | 12739169, 18305372
transport of acetoacetate and pyruvate (cytosol to mitochondria) | acetoacetate [cytosol] + pyruvate [mitochondria] ⇌ acetoacetate [mitochondria] + pyruvate [cytosol] | several | - | - | -
transport of pyruvate (cytosol to mitochondria) | H+ [cytosol] + pyruvate [cytosol] → H+ [mitochondria] + pyruvate [mitochondria] | several | - | (Mpc1 and Mpc2) or Mpc2 | 22628558, 27317664
transport of pyruvate (cytosol to peroxisome) | H+ [cytosol] + pyruvate [cytosol] ⇌ H+ [peroxisome] + pyruvate [peroxisome] | several | - | Slc16a8 or Slc16a7 or Slc16a3 or Slc16a1 or Slc16a4 or Slc16a5 | 12739169, 18305372
transport of acetoacetate and pyruvate (cytosol to extracellular) | acetoacetate [cytosol] + pyruvate [extracellular] ⇌ acetoacetate [extracellular] + pyruvate [cytosol] | several | - | Slc16a7 or Slc16a3 or Slc16a1 or Slc16a4 or Slc16a5 | 12739169
transport of acetate and acetoacetate (cytosol to extracellular) | acetate [cytosol] + acetoacetate [extracellular] ⇌ acetate [extracellular] + acetoacetate [cytosol] | several | - | Slc16a6 or Slc16a7 or Slc16a1 or Slc16a4 or Slc16a5 | 12739169
transport of acetate (cytosol to extracellular) | acetate [extracellular] + Na+ [extracellular] → acetate [cytosol] + Na+ [cytosol] | several | - | - | 12107270, 12739169, 12829793, 17245649, 18375207, 8476015, 8557697, 9786900
Acetate Mitochondrial Transport via Proton Symport | acetate [cytosol] + H+ [cytosol] ⇌ acetate [mitochondria] + H+ [mitochondria] | several | 2.1.1.4 | - | 10198029, 15755952
transport of acetate (cytosol to mitochondria) | acetate [cytosol] ⇌ acetate [mitochondria] | several | - | Slc16a12 or Slc16a13 | 11004451, 911815
transport of acetate and pyruvate (cytosol to extracellular) | acetate [cytosol] + pyruvate [extracellular] ⇌ acetate [extracellular] + pyruvate [cytosol] | several | - | Slc16a7 or Slc16a3 or Slc16a1 or Slc16a4 or Slc16a5 | 12739169
transport of acetate (cytosol to extracellular) | acetate [extracellular] + H+ [extracellular] → acetate [cytosol] + H+ [cytosol] | several | - | Slc16a8 or Slc16a7 or Slc16a3 or Slc16a1 or Slc16a4 or Slc16a5 | 12107270, 12739169, 12829793, 17173541, 17245649, 18305372, 18375207, 8476015, 8557697, 9651205, 9786900
transport of acetate and AKG (cytosol to extracellular) | acetate [extracellular] + AKG [cytosol] ⇌ acetate [cytosol] + AKG [extracellular] | several | - | Slc16a7 or Slc16a1 or Slc16a4 or Slc16a5 | 12739169
transport of acetate and formate (cytosol to extracellular) | acetate [cytosol] + formate [extracellular] ⇌ acetate [extracellular] + formate [cytosol] | several | - | Slc16a1 or Slc16a4 or Slc16a5 | 12739169
transport of acetate and propanoate (cytosol to extracellular) | acetate [cytosol] + propanoate [extracellular] ⇌ acetate [extracellular] + propanoate [cytosol] | several | - | Slc16a7 or Slc16a1 or Slc16a4 or Slc16a5 | 12739169
transport of acetate and L-lactate (cytosol to extracellular) | acetate [extracellular] + L-lactate [cytosol] ⇌ acetate [cytosol] + L-lactate [extracellular] | several | - | Slc16a8 or Slc16a7 or Slc16a3 or Slc16a1 or Slc16a4 or Slc16a5 | 12739169
transport of acetate and butyrate (cytosol to extracellular) | acetate [cytosol] + butyrate [extracellular] ⇌ acetate [extracellular] + butyrate [cytosol] | several | - | Slc16a7 or Slc16a1 or Slc16a4 or Slc16a5 | 12739169
transport of acetate and retinoate (cytosol to extracellular) | acetate [cytosol] + retinoate [extracellular] ⇌ acetate [extracellular] + retinoate [cytosol] | several | - | Slc16a7 or Slc16a4 or Slc16a5 | 12739169
transport of pyruvate and retinoate (cytosol to extracellular) | pyruvate [cytosol] + retinoate [extracellular] ⇌ pyruvate [extracellular] + retinoate [cytosol] | several | - | Slc16a8 or Slc16a7 or Slc16a3 or Slc16a1 or Slc16a4 or Slc16a5 | 12739169
transport of pyruvate (cytosol to extracellular) | H+ [extracellular] + pyruvate [extracellular] → H+ [cytosol] + pyruvate [cytosol] | several | - | Slc16a8 or Slc16a6 or Slc16a7 or Slc16a3 or Slc16a1 or Slc16a4 or Slc16a5 | 12739169, 18305372
transport of AKG and pyruvate (cytosol to extracellular) | AKG [cytosol] + pyruvate [extracellular] ⇌ AKG [extracellular] + pyruvate [cytosol] | several | - | Slc16a8 or Slc16a7 or Slc16a3 or Slc16a1 or Slc16a4 or Slc16a5 | 12739169
transport of AKG (cytosol to extracellular) | AKG [extracellular] + 3 Na+ [extracellular] → AKG [cytosol] + 3 Na+ [cytosol] | several | - | Slc13a3 | 12739168, 12915942
transport of AKG and isocitrate (cytosol to peroxisome) | AKG [cytosol] + isocitrate [peroxisome] → AKG [peroxisome] + isocitrate [cytosol] | several | - | Hif1a | 16919238, 14598172, 18406340, 8132483, 17173541
transport of AKG (cytosol to peroxisome) | AKG [cytosol] ⇌ AKG [peroxisome] | several | - | Pxmp2 | 19352492
Mitochondrial Carrier (Mc) Tcdb:2.A.29.7.2 | isocitrate [mitochondria] + malate [cytosol] ⇌ isocitrate [cytosol] + malate [mitochondria] | several | - | Slc25a1 | 14598172, 16919238, 17173541, 18406340, 8132483
Mitochondrial Carrier (Mc) Tcdb:2.A.29.7.2 | AKG [cytosol] + isocitrate [mitochondria] ⇌ AKG [mitochondria] + isocitrate [cytosol] | several | - | Slc25a1 | 14598172, 16919238, 17173541, 18406340, 8132483
Mitochondrial Carrier (Mc) Tcdb:2.A.29.7.2 | AKG [cytosol] + citrate [mitochondria] ⇌ AKG [mitochondria] + citrate [cytosol] | several | - | Slc25a1 | 14598172, 16919238, 17173541, 18406340, 8132483
Mitochondrial Carrier (Mc) Tcdb:2.A.29.7.2 | AKG [cytosol] + cis-aconitate [mitochondria] ⇌ AKG [mitochondria] + cis-aconitate [cytosol] | several | - | Slc25a1 | 14598172, 16919238, 17173541, 18406340, 8132483
transport of 2-oxoadipate and AKG (cytosol to mitochondria) | 2-oxoadipate [cytosol] + AKG [mitochondria] ⇌ 2-oxoadipate [mitochondria] + AKG [cytosol] | several | - | Slc25a21 | 14598172
transport of AKG and succinate (cytosol to mitochondria) | AKG [cytosol] + succinate [mitochondria] ⇌ AKG [mitochondria] + succinate [cytosol] | several | - | Slc25a10 | 14598172, 17173541, 18406340, 10585886, 4424886, 4441366, 5099217, 8329439
transport of AKG and malate (cytosol to mitochondria) | AKG [cytosol] + malate [mitochondria] ⇌ AKG [mitochondria] + malate [cytosol] | several | - | Slc25a11 | 14598172, 17173541, 18406340, 10585886, 4424886, 4441366, 5099217, 8329439
transport of AKG and citrate (cytosol to mitochondria) | AKG [mitochondria] + citrate [cytosol] + H+ [cytosol] → AKG [cytosol] + citrate [mitochondria] + H+ [mitochondria] | several | - | Slc25a1 | 14598172
transport of AKG and formate (cytosol to extracellular) | AKG [cytosol] + formate [extracellular] ⇌ AKG [extracellular] + formate [cytosol] | several | - | Slc16a8 or Slc16a7 or Slc16a1 or Slc16a4 or Slc16a5 | 12739169
transport of AKG and propanoate (cytosol to extracellular) | AKG [cytosol] + propanoate [extracellular] ⇌ AKG [extracellular] + propanoate [cytosol] | several | - | Slc16a7 or Slc16a1 or Slc16a4 or Slc16a5 | 12739169
transport of acetoacetate and AKG (cytosol to extracellular) | acetoacetate [extracellular] + AKG [cytosol] ⇌ acetoacetate [cytosol] + AKG [extracellular] | several | - | Slc16a8 or Slc16a7 or Slc16a1 or Slc16a4 or Slc16a5 | 12739169
transport of acetoacetate and formate (cytosol to extracellular) | acetoacetate [cytosol] + formate [extracellular] ⇌ acetoacetate [extracellular] + formate [cytosol] | several | - | Slc16a4 or Slc16a5 | 12739169
transport of acetoacetate and propanoate (cytosol to extracellular) | acetoacetate [cytosol] + propanoate [extracellular] ⇌ acetoacetate [extracellular] + propanoate [cytosol] | several | - | Slc16a8 or Slc16a7 or Slc16a1 or Slc16a4 or Slc16a5 | 12739169
transport of acetoacetate and L-lactate (cytosol to extracellular) | acetoacetate [extracellular] + L-lactate [cytosol] ⇌ acetoacetate [cytosol] + L-lactate [extracellular] | several | - | Slc16a8 or Slc16a7 or Slc16a1 or Slc16a4 or Slc16a5 | 12739169
transport of acetoacetate and butyrate (cytosol to extracellular) | acetoacetate [cytosol] + butyrate [extracellular] ⇌ acetoacetate [extracellular] + butyrate [cytosol] | several | - | Slc16a8 or Slc16a7 or Slc16a1 or Slc16a4 or Slc16a5 | 12739169
transport of butyrate and pyruvate (cytosol to extracellular) | butyrate [cytosol] + pyruvate [extracellular] ⇌ butyrate [extracellular] + pyruvate [cytosol] | several | - | Slc16a8 or Slc16a7 or Slc16a3 or Slc16a1 or Slc16a4 or Slc16a5 | 12739169
transport of AKG and butyrate (cytosol to extracellular) | AKG [cytosol] + butyrate [extracellular] ⇌ AKG [extracellular] + butyrate [cytosol] | several | - | Slc16a1 or Slc16a4 or Slc16a5 | 12739169
transport of AKG and L-lactate (cytosol to extracellular) | AKG [cytosol] + L-lactate [extracellular] ⇌ AKG [extracellular] + L-lactate [cytosol] | several | - | Slc16a8 or Slc16a7 or Slc16a3 or Slc16a1 or Slc16a4 or Slc16a5 | 12739169
transport of AKG and retinoate (cytosol to extracellular) | AKG [cytosol] + retinoate [extracellular] ⇌ AKG [extracellular] + retinoate [cytosol] | several | - | Slc16a4 or Slc16a5 | 12739169
Transport of Kynurenic Acid | 4-hydroxy-2-quinolinecarboxylic acid [extracellular] + AKG [cytosol] ⇌ 4-hydroxy-2-quinolinecarboxylic acid [cytosol] + AKG [extracellular] | several | - | Slc22a8 or Slc22a6 | -
Transport of Kynurenic Acid | 4-hydroxy-2-quinolinecarboxylic acid [extracellular] ⇌ 4-hydroxy-2-quinolinecarboxylic acid [cytosol] | several | - | - | -
Folate Transport by Oat1 | AKG [cytosol] + folate [extracellular] + Na+ [extracellular] ⇌ AKG [extracellular] + folate [cytosol] + Na+ [cytosol] | several | - | Slc22a6 | -
Transport of 2-Oxoadipate by Alpha-Ketoglutarate Antiport | 2-oxoadipate [cytosol] + AKG [extracellular] ⇌ 2-oxoadipate [extracellular] + AKG [cytosol] | several | 3.1.1.4 | - | -
transport of AKG (cytosol to mitochondria) | AKG [cytosol] + Pi [mitochondria] → AKG [mitochondria] + Pi [cytosol] | several | - | Slc25a10 | 14598172, 10585886, 4424886, 4441366, 5099217, 8329439
transport of AKG and isocitrate (cytosol to mitochondria) | AKG [mitochondria] + H+ [cytosol] + isocitrate [cytosol] → AKG [cytosol] + H+ [mitochondria] + isocitrate [mitochondria] | several | - | - | 14598172
transport of AKG and L-2-aminoadipate (cytosol to mitochondria) | AKG [cytosol] + L-2-aminoadipate [mitochondria] ⇌ AKG [mitochondria] + L-2-aminoadipate [cytosol] | several | - | Slc25a21 | -
transport of AKG and cis-aconitate (cytosol to mitochondria) | AKG [mitochondria] + cis-aconitate [cytosol] + H+ [cytosol] → AKG [cytosol] + cis-aconitate [mitochondria] + H+ [mitochondria] | several | - | Slc25a1 | 14598172
transport of AKG and cimetidine (cytosol to extracellular) | AKG [cytosol] + cimetidine [extracellular] → AKG [extracellular] + cimetidine [cytosol] | several | - | Slc22a7 or Slc22a8 or Slc22a6 | -
Transport of Homovanillate by Oat3 | AKG [extracellular] + homovanillate [cytosol] ⇌ AKG [cytosol] + homovanillate [extracellular] | several | - | Slc22a8 | 11967025, 12679720, 21865262
transport of AKG and dehydroepiandrosterone sulfate (cytosol to extracellular) | AKG [cytosol] + dehydroepiandrosterone sulfate [extracellular] → AKG [extracellular] + dehydroepiandrosterone sulfate [cytosol] | several | - | Slc22a7 | -
Transport of 3-Hydroxy-Glutarate, Extracellular, Antiport | AKG [extracellular] + 3-Hydroxy-Glutarate [cytosol] ⇌ AKG [cytosol] + 3-Hydroxy-Glutarate [extracellular] | several | - | Slc22a8 | -
transport of AKG and estrone 3-sulfate (cytosol to extracellular) | AKG [cytosol] + estrone 3-sulfate [extracellular] → AKG [extracellular] + estrone 3-sulfate [cytosol] | several | - | Slc22a7 | -
Transport of (S)-2-hydroxyglutarate, extracellular, antiport (2-oxoglutarate) | AKG [extracellular] + (S)-2-hydroxyglutarate [cytosol] ⇌ AKG [cytosol] + (S)-2-hydroxyglutarate [extracellular] | several | - | Slc22a6 | 18365245
Indoxyl Sulfate Transport into the Kidney via Oat1 (Slc22A6) | AKG [cytosol] + Indoxyl Sulfate [extracellular] → AKG [extracellular] + Indoxyl Sulfate [cytosol] | several | - | Slc22a6 | 21476605, 21343587, 21303967
Transport of Glutarate, Extracellular, Antiport | AKG [extracellular] + Glutarate [cytosol] ⇌ AKG [cytosol] + Glutarate [extracellular] | several | - | Slc22a8 | -
Transport by Oat1/Oat3 into Extracellular Space | 5-hydroxytryptophol [extracellular] + AKG [cytosol] ⇌ 5-hydroxytryptophol [cytosol] + AKG [extracellular] | several | - | Slc22a8 or Slc22a6 | 14737013
Transport of (R)-2-hydroxyglutarate, extracellular, antiport (2-oxoglutarate) | AKG [extracellular] + (R)-2-hydroxyglutarate [cytosol] ⇌ AKG [cytosol] + (R)-2-hydroxyglutarate [extracellular] | several | - | Slc22a6 | 18365245
Transport of (R)-2-hydroxyglutarate, sodium symport (NaDC3) | 3 Na+ [extracellular] + (R)-2-hydroxyglutarate [extracellular] → 3 Na+ [cytosol] + (R)-2-hydroxyglutarate [cytosol] | several | - | Slc13a3 | 18365245, 21264516
Transport of (S)-2-hydroxyglutarate, sodium symport (NaDC3) | 3 Na+ [extracellular] + (S)-2-hydroxyglutarate [extracellular] → 3 Na+ [cytosol] + (S)-2-hydroxyglutarate [cytosol] | several | - | Slc13a3 | 18365245, 21264516
transport of estrone 3-sulfate (cytosol to extracellular) | estrone 3-sulfate [extracellular] + glutathionyl-leukotriene C4 [cytosol] + HCO3- [cytosol] ⇌ estrone 3-sulfate [cytosol] + glutathionyl-leukotriene C4 [extracellular] + HCO3- [extracellular] | several | - | Slco1b2 | 14579113, 11076396